# Solute transport > carrier-mediated transport > BART superfamily > BASS family > 2-keto acid transporter (BAT)

Organism: Tripterygium wilfordii
Source: MapMan bin assignment (PLAZA 5.0)

Genes assigned to this bin (5):
- TWI18G0798
- TWI32G0927
- TWI15G0455
- TWI59G1092
- TWI38G0474

Identifier: 24.2.5.1.1
Parent bin: Solute transport > carrier-mediated transport > BART superfamily > BASS family
